(R)-pantothenate biosynthesis in Bacteroides nordii CL02T12C05

Class: Cofactor biosynthesis. Proteins placed by automatic annotation (unreviewed entries).

Sub-pathway: (R)-pantoate from 3-methyl-2-oxobutanoate
Step 1 of 2: 3-methyl-2-oxobutanoate hydroxymethyltransferase (EC 2.1.2.11). Genes: panB (HMPREF1068_02090, I9SAQ8)
  (6R)-5,10-methylene-5,6,7,8-tetrahydrofolate + 3-methyl-2-oxobutanoate + H2O = 2-dehydropantoate + (6S)-5,6,7,8-tetrahydrofolate [RHEA:11824]
Step 2 of 2: 2-dehydropantoate 2-reductase (EC 1.1.1.169). Genes: HMPREF1068_00232 (I9SGE2)
  (R)-pantoate + NADP(+) = 2-dehydropantoate + NADPH + H(+) [RHEA:16233]

Sub-pathway: beta-alanine from L-aspartate
Step 1 of 1: aspartate 1-decarboxylase (EC 4.1.1.11). Genes: panD (HMPREF1068_01335, I9S8W1)
  L-aspartate + H(+) = beta-alanine + CO2 [RHEA:19497]

Sub-pathway: (R)-pantothenate from (R)-pantoate and beta-alanine
Step 1 of 1: pantoate--beta-alanine ligase (AMP-forming) (EC 6.3.2.1). Genes: panC (HMPREF1068_01334, I8XP23)
  (R)-pantoate + beta-alanine + ATP = (R)-pantothenate + AMP + diphosphate + H(+) [RHEA:10912]
